GMP biosynthesis in Ornithinimicrobium ciconiae

Class: Purine metabolism. Proteins placed by automatic annotation (unreviewed entries).

Sub-pathway: GMP from XMP (L-Gln route)
Step 1 of 1: GMP synthase (glutamine-hydrolyzing) (EC 6.3.5.2). Genes: guaA (FNH13_05960, A0A516G8U9)
  XMP + L-glutamine + ATP + H2O = GMP + L-glutamate + AMP + diphosphate + 2 H(+) [RHEA:11680]
